Pathway: beta-Lactam resistance - Pseudodesulfovibrio piezophilus
KEGG pathway dpi01501
Organism: Pseudodesulfovibrio piezophilus (Prokaryotes > Bacteria > Thermodesulfobacteriota > Pseudodesulfovibrio)
Derived from the reference map by orthology, which does not show that the pathway is active here.
Class: Human Diseases > Drug resistance: antimicrobial

The beta-lactam antibiotics are the most widely used group of antibiotics, which exert their effect by interfering with the structural crosslinking of peptidoglycans in bacterial cell walls. Over the past decades, a rapid increase in the number of beta-lactam-resistant clinical isolates is observed. Bacterial resistance to beta-lactam antibiotics can be achieved by any of the following strategies: producing inactivating enzymes called beta-lactamases, altering the beta-lactam targets of penicillin-binding proteins (PBPs), reducing transport of beta-lactams into the periplasmic space via changes in porins, and using the mechanisms for exclusion of beta-lactams by way of efflux pumps. Resistance may result from intrinsic properties of organisms, through gene mutations, and through plasmid- and transposon-specified genes.

## Interactions and regulation (reference wiring, genes placed by orthology)
- beta-Lactam antibiotics inhibits BN4_10896 [mrcA], pbp2, BN4_11594 [ftsI] and the complex of bepE/BN4_11048 [acrB]/BN4_12477 [acrB] + BN4_11049 [acrA]/BN4_12476 [acrA]/BN4_12760 [acrA] + BN4_10098 [tolC].

## Genes
- BN4_11404: Glycoside hydrolase family 3 domain protein [K01207; EC 3.2.1.52]
- BN4_11049: Efflux transporter, RND family, MFP subunit [K03585]
- BN4_12476: Efflux transporter, RND family, MFP subunit [K03585]
- BN4_12760: Efflux transporter, RND family, MFP subunit [K03585]
- BN4_11048: Acriflavin resistance protein [K18138]
- BN4_12477: Acriflavin resistance protein [K18138]
- bepE (BN4_12759): Efflux pump membrane transporter BepE [K18138]
- BN4_10098: Outer membrane efflux protein [K12340]
- BN4_10896: Penicillin-binding protein, 1A family [K05366; EC 2.4.99.28, 3.4.16.4]
- pbp2 (BN4_12521): Penicillin-binding protein 2 [K05515; EC 3.4.16.4]
- BN4_11594: Peptidoglycan glycosyltransferase [K03587; EC 3.4.16.4]
